Organism: Carpinus fangiana
Source: MapMan bin assignment (PLAZA 5.0)

Genes assigned to this bin (1):
- Cfa011998

MapMan bin: RNA processing > messenger ribonucleoparticle (mRNP) export > TREX/THO mRNP trafficking complex > mRNA export adaptor activities > UAP56-associated factor (UIEF)
Identifier: 16.10.1.2.2
Parent bin: RNA processing > messenger ribonucleoparticle (mRNP) export > TREX/THO mRNP trafficking complex > mRNA export adaptor activities
